# Wnk2
Organism: Mus musculus (translated from human by orthology)
Evidence: text mining, prediction, high-throughput screens or automatic expansion of pathway diagrams; not curated as such by hand
Identifier: E9QM73

Text-mined or predicted regulation:
Tp53 (Cellular tumor antigen p53) induces transcription of Wnk2 [ExTRI; PMID 9724739]
Zfp160 induces transcription of Wnk2 [ExTRI; PMID 22011441]
Transcription factors without a cited paper, each regulates transcription of Wnk2: Ascl1, Bach2, Bcl6, Bmal1, Cbx2, Foxp2, Hsf1, Kdm5b, Max, Mbd1, Mbd2, Mnt, Myc, Nr2f1, Nr2f6, Pgr, Tfap4, Thap1, Tp63, Tp73, Twist1, Usf1, Zbtb7a [ReMap, DoRothEA confidence D]; Cebpa [HOCOMOCO, PAZAR, DoRothEA confidence C]; Ctcf, Esr1, Tfap2c, Znf263 [PAZAR, ReMap, DoRothEA confidence B]; E2f1, Egr1, Fos, Foxa1, Gata3, Mitf, Runx1, Stat1 [PAZAR, DoRothEA confidence D]; Esrra [JASPAR, ReMap, DoRothEA confidence C]; Hnf4a [HOCOMOCO, JASPAR, PAZAR, ReMap, DoRothEA confidence B]; Hnf4g [HOCOMOCO, ReMap, DoRothEA confidence C]